Organism: Polymorphobacter multimanifer. Proteins placed by automatic annotation (unreviewed entries).

Sub-pathway: D-alanine from L-alanine
Step 1 of 1: alanine racemase (EC 5.1.1.1). Genes: FHS79_001293 (A0A841L2S7)
  L-alanine = D-alanine [RHEA:20249]

Pathway: D-alanine biosynthesis (amino-acid biosynthesis) in Polymorphobacter multimanifer.
